Organism: Magnolia biondii
Source: MapMan bin assignment (PLAZA 5.0)

Genes assigned to this bin (2):
- MBI16_g11567_MAGBIO
- MBI03_g27663_MAGBIO

MapMan bin: Multi-process regulation > phosphatidylinositol and inositol phosphate system > biosynthesis > phosphatidylinositol kinase activities > phosphatidylinositol 4-kinase activities > phosphatidylinositol 4-kinase (PI4K-alpha)
Identifier: 27.5.1.4.2.1
Parent bin: Multi-process regulation > phosphatidylinositol and inositol phosphate system > biosynthesis > phosphatidylinositol kinase activities > phosphatidylinositol 4-kinase activities
